EMBL GEMs Methylacidiphilum fumariolicum SolV: Vitamins and Cofactor Biosynthesis
Organism: Methylacidiphilum fumariolicum SolV
11 reactions and 8 genes.
The model file names no subsystems; reactions are grouped by the subsystem or pathway that their identifiers have in BiGG, VMH, KEGG or MetaCyc, so a group may be only a fragment of its pathway.

1. Futalosine synthase (FUTS)
   Chorismate + H+ + IMP + Phosphoenolpyruvate → CO2 + 2 Phosphate + Pyruvate + Futalosine  (cytosol)
   Genes: WP_009060335.1

2. Futalosine hydrolase (FUTH), EC 3.2.2.26
   H2O + Futalosine → Hypoxanthine + De-hypoxanthine futalosine  (cytosol)

3. Dehypoxanthinylfutalosine cyclase (DHXFUTC)
   2 S-Adenosyl-L-methionine + 2 Flavodoxin reduced + De-hypoxanthine futalosine → 2 5'-Deoxyadenosine + 2 Flavodoxin semi oxidized + 2 L-Methionine + Cyclic de-hypoxanthine futalosine  (cytosol)
   Genes: WP_009059949.1 or WP_009060333.1

4. 1,4-dihydroxy-6-naphthoate synthase (DHNAS)
   Cyclic de-hypoxanthine futalosine → 1,4-Dihydroxy-2-naphthoate + D-Glyceraldehyde  (cytosol)
   Genes: WP_045086791.1

5. Hydroxymethylpyrimidine kinase (CTP) (HMPK2)
   4-Amino-5-hydroxymethyl-2-methylpyrimidine + CTP → 4-Amino-2-methyl-5-phosphomethylpyrimidine + CDP + H+  (cytosol)
   Genes: WP_009059266.1

6. Hydroxymethylpyrimidine kinase (UTP) (HMPK3)
   4-Amino-5-hydroxymethyl-2-methylpyrimidine + UTP → 4-Amino-2-methyl-5-phosphomethylpyrimidine + H+ + UDP  (cytosol)
   Genes: WP_009059266.1

7. Hydroxymethylpyrimidine kinase (GTP) (HMPK4)
   4-Amino-5-hydroxymethyl-2-methylpyrimidine + GTP → 4-Amino-2-methyl-5-phosphomethylpyrimidine + GDP + H+  (cytosol)
   Genes: WP_009059266.1

8. 5,10-methylenetetrahydrofolate reductase (FADH2) (MTHFR), EC 1.7.99.5
   Flavin adenine dinucleotide reduced + H+ + 5,10-Methylenetetrahydrofolate → 5-Methyltetrahydrofolate + Flavin adenine dinucleotide oxidized  (cytosol)
   Genes: WP_009060720.1

9. Phosphopantothenate-cysteine ligase (PPNCL), EC 6.3.2.5
   D-4'-Phosphopantothenate + CTP + L-Cysteine → N-((R)-4-Phosphopantothenoyl)-L-cysteine + CDP + H+ + Phosphate  (cytosol)
   Genes: WP_009060478.1

10. Oxygen Independent coproporphyrinogen-III oxidase (CPPPGOAN2)
   2 S-Adenosyl-L-methionine + Coproporphyrinogen III + 2 Nicotinamide adenine dinucleotide phosphate - reduced + 2 Ferredoxin (oxidized form 4:2) → 2 CO2 + 2 5'-Deoxyadenosine + 2 H+ + 2 L-Methionine + 2 Nicotinamide adenine dinucleotide phosphate + Protoporphyrinogen IX + 2 Ferredoxin (reduced form 4:2)  (cytosol)
   Genes: WP_009059528.1

11. 2C-methyl-D-erythritol 2,4 cyclodiphosphate dehydratase (MECDPDH4)
   2-C-methyl-D-erythritol 2,4-cyclodiphosphate + H+ + Ferredoxin (reduced form 4:2) → 1-hydroxy-2-methyl-2-(E)-butenyl 4-diphosphate + H2O + Ferredoxin (oxidized form 4:2)  (cytosol)

Genes: WP_009059528.1, WP_045086791.1, WP_009059949.1, WP_009060333.1, WP_009060335.1, WP_009059266.1, WP_009060720.1, WP_009060478.1